Organism: Lotus japonicus
Source: MapMan bin assignment (MapMan store resource 543)

Subgroup 1 (1):
lotjagi4g1v0301000

Kinase (1):
lotjagi3g1v0354200

NAD-dependent dehydrogenase (2):
lotjagi1g1v0670200, lotjagi3g1v0117300

FAD-dependent dehydrogenase (1):
lotjagi5g1v0270500

MapMan bin: Lipid metabolism > glycerolipid metabolism > glycerolipid degradation > glycerol metabolism
Identifier: 5.2.10.3
Parent bin: Lipid metabolism > glycerolipid metabolism > glycerolipid degradation
Child terms with annotated genes: Lipid metabolism > glycerolipid metabolism > glycerolipid degradation > glycerol metabolism > glycerol-3-phosphatase (1); Lipid metabolism > glycerolipid metabolism > glycerolipid degradation > glycerol metabolism > glycerol kinase (1); Lipid metabolism > glycerolipid metabolism > glycerolipid degradation > glycerol metabolism > NAD-dependent glycerol-3-phosphate dehydrogenase (2); Lipid metabolism > glycerolipid metabolism > glycerolipid degradation > glycerol metabolism > FAD-dependent glycerol-3-phosphate dehydrogenase (1)
